Steroid biosynthesis in beta proteobacterium CB
Subsystem of Path2Models BMID000000142292, a genome-scale metabolic model of beta proteobacterium CB. It holds 2 reactions and 1 gene.
The model assigns no subsystems; reactions are grouped by the KEGG pathway of their KEGG reaction, so a group may be only a fragment of its pathway. Arrows are two-way because the pipeline did not curate directions.

1. farnesyl-diphosphate:farnesyl-diphosphate farnesyltransferase (MNXR59177_i), EC 2.5.1.-, 2.5.1.103, 2.5.1.21, 2.5.1.96
   2 Farnesyl diphosphate <=> diphosphate(3-) + presqualene diphosphate  (intracellular)
   Genes: D521_0190

2. presqualene-diphosphate diphosphate-lyase (reducing, squalene-forming) (MNXR8602_i), EC 1.3.1.-, 1.3.1.96, 2.5.1.21
   H(+) + presqualene diphosphate + NADPH <=> diphosphate(3-) + squalene + NADP(+)  (intracellular)
   Genes: D521_0190